Carbohydrate-active enzymes of one genome, by CAZy family (locus or protein name [GenBank protein]).
Glycoside Hydrolases (GH) in 40 proteins; GlycosylTransferases (GT) in 38 proteins; Carbohydrate Esterases (CE) in 5 proteins; Carbohydrate-Binding Modules (CBM) in 8 proteins

GH1
  ShzoTeo12_24810 (BglA) [WPE21284.1]
GH2
  ShzoTeo12_32710 [WPE22058.1]
GH3
  ShzoTeo12_48060 (Nagz_2) [WPE23586.1]
  ShzoTeo12_12650 (Nagz_1) [WPE20083.1]
GH5
  ShzoTeo12_17650 [WPE20574.1]
GH6
  ShzoTeo12_51790 [WPE23959.1]
GH13
  ShzoTeo12_25820 (TreY) [WPE21385.1]
  ShzoTeo12_03190 (Mall_1) [WPE19162.1]
  ShzoTeo12_21360 (Mall_2) [WPE20942.1]
GH15
  ShzoTeo12_35630 (CgA) [WPE22348.1]
GH16
  ShzoTeo12_49810 (ExoK) [WPE23761.1]
  ShzoTeo12_45680 (GlcA) [WPE23349.1]
GH19
  ShzoTeo12_05900 [WPE19425.1]
  ShzoTeo12_37310 [WPE22515.1]
GH23
  ShzoTeo12_12120 (Mltc_1) [WPE20032.1]
  ShzoTeo12_18800 [WPE20687.1]
  ShzoTeo12_28400 [WPE21635.1]
  ShzoTeo12_06520 [WPE19486.1]
  ShzoTeo12_18750 (Mltc_2) [WPE20682.1]
GH24
  ShzoTeo12_11550 [WPE19975.1]
GH25
  ShzoTeo12_37600 [WPE22544.1]
  ShzoTeo12_18860 [WPE20693.1]
  ShzoTeo12_19230 [WPE20730.1]
GH42
  ShzoTeo12_01130 [WPE18959.1]
GH102
  ShzoTeo12_31810 (MltA) [WPE21974.1]
GH103
  ShzoTeo12_02040 [WPE19048.1]
  ShzoTeo12_31480 [WPE21941.1]
  ShzoTeo12_24090 [WPE21213.1]
  ShzoTeo12_18870 [WPE20694.1]
GH144
  ShzoTeo12_45910 [WPE23372.1]
GHnc
  ShzoTeo12_54620 [WPE24239.1]
  ShzoTeo12_02850 [WPE19128.1]
  ShzoTeo12_20010 [WPE20807.1]
  ShzoTeo12_11450 [WPE19965.1]
GT2
  ShzoTeo12_33120 [WPE22099.1]
  ShzoTeo12_49840 [WPE23764.1]
  ShzoTeo12_49850 [WPE23765.1]
  ShzoTeo12_45640 (Ppm1) [WPE23345.1]
  ShzoTeo12_49760 [WPE23756.1]
  ShzoTeo12_49830 [WPE23763.1]
  ShzoTeo12_45630 [WPE23344.1]
  ShzoTeo12_49780 [WPE23758.1]
  ShzoTeo12_01140 [WPE18960.1]
  ShzoTeo12_22000 [WPE21005.1]
  ShzoTeo12_45620 [WPE23343.1]
  ShzoTeo12_51820 (BcsA) [WPE23962.1]
GT4
  ShzoTeo12_08040 (Msha_2) [WPE19636.1]
  ShzoTeo12_00470 (Msha_1) [WPE18896.1]
  ShzoTeo12_20310 (MfpsA) (fragment) [WPE20837.1]
  ShzoTeo12_17630 (PglJ) [WPE20572.1]
  ShzoTeo12_17690 (Msha_3) [WPE20578.1]
GT5
  ShzoTeo12_24370 (Glga1_1) [WPE21240.1]
  ShzoTeo12_26360 (Glga1_2) [WPE21439.1]
GT19
  ShzoTeo12_14430 (LpxB) [WPE20259.1]
GT20
  ShzoTeo12_26440 (OtsA) [WPE21447.1]
GT21
  ShzoTeo12_15540 [WPE20368.1]
GT26
  ShzoTeo12_17660 (TagA) [WPE20575.1]
  ShzoTeo12_03130 [WPE19156.1]
GT28
  ShzoTeo12_18640 (MurG) [WPE20671.1]
GT30
  ShzoTeo12_36260 (WaaA) [WPE22410.1]
GT35
  ShzoTeo12_24340 (MalP) [WPE21237.1]
GT41
  ShzoTeo12_02940 [WPE19137.1]
  ShzoTeo12_02790 [WPE19122.1]
GT51
  ShzoTeo12_05850 (PbpF) [WPE19420.1]
  ShzoTeo12_32610 (Mtga_3) [WPE22048.1]
  ShzoTeo12_30040 (Mtga_2) [WPE21799.1]
  ShzoTeo12_01900 (Mtga_1) [WPE19034.1]
  ShzoTeo12_09210 (MrcA) [WPE19750.1]
GT84+GH189+GH94
  ShzoTeo12_30750 (NdvB) [WPE21869.1]
GT119
  ShzoTeo12_18650 (FtsW) [WPE20672.1]
GTnc
  ShzoTeo12_02950 [WPE19138.1]
  ShzoTeo12_37460 [WPE22530.1]
CE4
  ShzoTeo12_39490 [WPE22732.1]
  ShzoTeo12_21590 [WPE20965.1]
  ShzoTeo12_32460 [WPE22033.1]
CE9
  ShzoTeo12_18330 (NagA) [WPE20640.1]
CE11
  ShzoTeo12_18540 (LpxC) [WPE20661.1]
CBM48+GH13
  ShzoTeo12_24390 (Glgx_1) [WPE21242.1]
  ShzoTeo12_25790 (Glgx_2) [WPE21382.1]
  ShzoTeo12_24350 (Glgb_1) [WPE21238.1]
  ShzoTeo12_25800 (Glgb_2) [WPE21383.1]
CBM50
  ShzoTeo12_24020 (YfkN) [WPE21206.1]
  ShzoTeo12_32140 (KbP) [WPE22007.1]
  ShzoTeo12_07050 [WPE19539.1]
CBM50+CBM50
  ShzoTeo12_12760 [WPE20094.1]

The entry described above is Shinella zoogloeoides Teo12.